Valine, leucine and isoleucine degradation - Paraconexibacter antarcticus
KEGG pathway parn00280
Organism: Paraconexibacter antarcticus (Prokaryotes > Bacteria > Actinomycetota > Paraconexibacter)
Projected from a reference pathway through KEGG orthologs, so not all of it need apply to this organism.
Class: Metabolism > Amino acid metabolism

## Leucine degradation, leucine => acetoacetate + acetyl-CoA (module M00036, partly present)
Step 1: L-Leucine <=> 4-Methyl-2-oxopentanoate. L-Leucine + 2-Oxoglutarate <=> 4-Methyl-2-oxopentanoate + L-Glutamate (R01090, EC 2.6.1.42). Catalysed by branched-chain amino acid aminotransferase: NBH00_16315, NBH00_24925.
Step 2: 4-Methyl-2-oxopentanoate + Enzyme N6-(lipoyl)lysine => [Dihydrolipoyllysine-residue (2-methylpropanoyl)transferase] S-(3-methylbutanoyl)dihydrolipoyllysine. Reaction R07601 then R07602. No gene is listed for this step.
Step 3: [Dihydrolipoyllysine-residue (2-methylpropanoyl)transferase] S-(3-methylbutanoyl)dihydrolipoyllysine => 3-Methylbutanoyl-CoA + Enzyme N6-(dihydrolipoyl)lysine. Reaction R04097. No gene is listed for this step.
Step 4: Enzyme N6-(dihydrolipoyl)lysine => Enzyme N6-(lipoyl)lysine. Enzyme N6-(dihydrolipoyl)lysine + NAD+ <=> Enzyme N6-(lipoyl)lysine + NADH + H+ (R07618, EC 1.8.1.4). Catalysed by dihydrolipoyl dehydrogenase: lpdA (NBH00_00910), lpdA (NBH00_04555).
Step 5: From the product of step 3: 3-Methylbutanoyl-CoA => 3-Methylcrotonyl-CoA. 3-Methylbutanoyl-CoA + FAD <=> 3-Methylcrotonyl-CoA + FADH2 (R04095, EC 1.3.8.4, 1.3.8.7). Catalysed by acyl-CoA dehydrogenase: NBH00_19955, NBH00_22880, NBH00_02970, NBH00_04355, NBH00_04615, NBH00_05650, NBH00_06115, NBH00_08375, NBH00_12170; isovaleryl-CoA dehydrogenase: NBH00_21795, NBH00_04170, NBH00_08130.
Step 6: 3-Methylcrotonyl-CoA => 3-Methylglutaconyl-CoA. ATP + 3-Methylcrotonyl-CoA + HCO3- <=> ADP + Orthophosphate + 3-Methylglutaconyl-CoA (R04138, EC 6.4.1.4). Catalysed by 3-methylcrotonyl-CoA carboxylase alpha subunit: NBH00_04160, NBH00_01870; 3-methylcrotonyl-CoA carboxylase beta subunit: NBH00_01875, NBH00_04155.
Step 7: 3-Methylglutaconyl-CoA <=> (S)-3-Hydroxy-3-methylglutaryl-CoA. Reaction R02085. No gene is listed for this step.
Step 8: (S)-3-Hydroxy-3-methylglutaryl-CoA => Acetoacetate. (S)-3-Hydroxy-3-methylglutaryl-CoA <=> Acetyl-CoA + Acetoacetate (R01360, EC 4.1.3.4). Catalysed by hydroxymethylglutaryl-CoA lyase: NBH00_04120, NBH00_07380.

## Propanoyl-CoA metabolism, propanoyl-CoA => succinyl-CoA (module M00741, partly present)
Step 1: Propanoyl-CoA => (S)-Methylmalonyl-CoA. ATP + Propanoyl-CoA + HCO3- <=> ADP + Orthophosphate + (S)-Methylmalonyl-CoA (R01859, EC 6.4.1.3). Catalysed by propionyl-CoA carboxylase alpha subunit: NBH00_18260; acetyl-CoA/propionyl-CoA/long-chain acyl-CoA carboxylase, biotin carboxylase, biotin carboxyl carrier protein: NBH00_01945.
Step 2: (S)-Methylmalonyl-CoA <=> (R)-Methylmalonyl-CoA. (R)-Methylmalonyl-CoA <=> (S)-Methylmalonyl-CoA (R02765, EC 5.1.99.1). Catalysed by methylmalonyl-CoA/ethylmalonyl-CoA epimerase: mce (NBH00_24540).
Step 3: (R)-Methylmalonyl-CoA <=> Succinyl-CoA (R00833, EC 5.4.99.2). Catalysed by methylmalonyl-CoA mutase, N-terminal domain: NBH00_02035, NBH00_09860; methylmalonyl-CoA mutase, C-terminal domain: NBH00_20015.

## Further reactions
* L-Leucine <=> 4-Methyl-2-oxopentanoate. L-Leucine + H2O + NAD+ <=> 4-Methyl-2-oxopentanoate + Ammonia + NADH + H+ (R01088, EC 1.4.1.9). Catalysed by leucine dehydrogenase: NBH00_05445.
* (S)-2-Methylbutanoyl-CoA => 2-Methylbut-2-enoyl-CoA. (S)-2-Methylbutanoyl-CoA + Acceptor <=> 2-Methylbut-2-enoyl-CoA + Reduced acceptor (R03172, EC 1.3.8.1, 1.3.8.5, 1.3.8.7). Catalysed by butyryl-CoA dehydrogenase: NBH00_09845; acyl-CoA dehydrogenase: NBH00_19955, NBH00_22880, NBH00_02970, NBH00_04355, NBH00_04615, NBH00_05650, NBH00_06115, NBH00_08375, NBH00_12170; short-chain 2-methylacyl-CoA dehydrogenase: NBH00_01865.
* 2-Methylbut-2-enoyl-CoA => (2S,3S)-3-Hydroxy-2-methylbutanoyl-CoA. (2S,3S)-3-Hydroxy-2-methylbutanoyl-CoA <=> 2-Methylbut-2-enoyl-CoA + H2O (R04204, EC 4.2.1.17). Catalysed by enoyl-CoA hydratase: NBH00_01270, NBH00_08380, NBH00_03305; 3-hydroxyacyl-CoA dehydrogenase / enoyl-CoA hydratase / 3-hydroxybutyryl-CoA epimerase: NBH00_04375.
* (2S,3S)-3-Hydroxy-2-methylbutanoyl-CoA <=> 2-Methylacetoacetyl-CoA. (2S,3S)-3-Hydroxy-2-methylbutanoyl-CoA + NAD+ <=> 2-Methylacetoacetyl-CoA + NADH + H+ (R04203, EC 1.1.1.35). Catalysed by 3-hydroxyacyl-CoA dehydrogenase / enoyl-CoA hydratase / 3-hydroxybutyryl-CoA epimerase: NBH00_04375.
* 2-Methylacetoacetyl-CoA => Propanoyl-CoA + Acetyl-CoA. Propanoyl-CoA + Acetyl-CoA <=> CoA + 2-Methylacetoacetyl-CoA (R00927, EC 2.3.1.16). Catalysed by acetyl-CoA acyltransferase: NBH00_20685, NBH00_20370.
* Acetyl-CoA <=> Acetoacetyl-CoA. 2 Acetyl-CoA <=> CoA + Acetoacetyl-CoA (R00238, EC 2.3.1.16, 2.3.1.9). Catalysed by acetyl-CoA C-acetyltransferase: NBH00_16665, NBH00_18280, NBH00_19945, NBH00_20310, NBH00_04370, NBH00_04635, bktB (NBH00_05470), NBH00_08545, NBH00_09410, NBH00_09835, NBH00_12570; acetyl-CoA acyltransferase: NBH00_20685, NBH00_20370.
* 2-Methylpropanoyl-CoA => 2-Methylprop-2-enoyl-CoA. 2-Methylpropanoyl-CoA + Acceptor <=> 2-Methylprop-2-enoyl-CoA + Reduced acceptor (R02661, EC 1.3.8.1, 1.3.8.5, 1.3.8.7). Catalysed by butyryl-CoA dehydrogenase: NBH00_09845; acyl-CoA dehydrogenase: NBH00_19955, NBH00_22880, NBH00_02970, NBH00_04355, NBH00_04615, NBH00_05650, NBH00_06115, NBH00_08375, NBH00_12170; short-chain 2-methylacyl-CoA dehydrogenase: NBH00_01865.
* 2-Methylprop-2-enoyl-CoA => (S)-3-Hydroxyisobutyryl-CoA. 2-Methylprop-2-enoyl-CoA + H2O <=> (S)-3-Hydroxyisobutyryl-CoA (R04224, EC 4.2.1.17). Catalysed by enoyl-CoA hydratase: NBH00_01270, NBH00_08380, NBH00_03305; 3-hydroxyacyl-CoA dehydrogenase / enoyl-CoA hydratase / 3-hydroxybutyryl-CoA epimerase: NBH00_04375.
* (S)-3-Hydroxyisobutyrate <=> (S)-Methylmalonate semialdehyde. (S)-3-Hydroxyisobutyrate + NAD+ <=> (S)-Methylmalonate semialdehyde + NADH + H+ (R05066, EC 1.1.1.31). Catalysed by 3-hydroxyisobutyrate dehydrogenase: NBH00_20910, NBH00_12285.
* (S)-Methylmalonate semialdehyde => Methylmalonate. (S)-Methylmalonate semialdehyde + NAD+ + H2O <=> Methylmalonate + NADH + H+ (R03869, EC 1.2.1.3). Catalysed by aldehyde dehydrogenase (NAD+): NBH00_20645.
* 3-Methylcrotonyl-CoA <=> 3-Hydroxyisovaleryl-CoA. 3-Hydroxyisovaleryl-CoA <=> 3-Methylcrotonyl-CoA + H2O (R04137, EC 4.2.1.17). Catalysed by enoyl-CoA hydratase: NBH00_01270, NBH00_08380, NBH00_03305; 3-hydroxyacyl-CoA dehydrogenase / enoyl-CoA hydratase / 3-hydroxybutyryl-CoA epimerase: NBH00_04375.
* Acetoacetate => Acetoacetyl-CoA. ATP + Acetoacetate + CoA <=> AMP + Diphosphate + Acetoacetyl-CoA (R01357, EC 6.2.1.16). Catalysed by acetoacetyl-CoA synthetase: NBH00_04115, NBH00_07390, NBH00_08415.
* L-Valine <=> 3-Methyl-2-oxobutanoic acid. L-Valine + 2-Oxoglutarate <=> 3-Methyl-2-oxobutanoic acid + L-Glutamate (R01214, EC 2.6.1.42). Catalysed by branched-chain amino acid aminotransferase: NBH00_16315, NBH00_24925.
* L-Valine <=> 3-Methyl-2-oxobutanoic acid. L-Valine + H2O + NAD+ <=> 3-Methyl-2-oxobutanoic acid + Ammonia + NADH + H+ (R01434, EC 1.4.1.9). Catalysed by leucine dehydrogenase: NBH00_05445.
* L-Isoleucine <=> (S)-3-Methyl-2-oxopentanoic acid. L-Isoleucine + 2-Oxoglutarate <=> (S)-3-Methyl-2-oxopentanoic acid + L-Glutamate (R02199, EC 2.6.1.42). Catalysed by branched-chain amino acid aminotransferase: NBH00_16315, NBH00_24925.
